Path2Models BMID000000142254: Pantothenate and CoA biosynthesis
Organism: Leishmania donovani
7 reactions and 5 genes.
The model assigns no subsystems; reactions are grouped by the KEGG pathway of their KEGG reaction, so a group may be only a fragment of its pathway. Arrows are two-way because the pipeline did not curate directions.

1. L-Valine:2-oxoglutarate aminotransferase (MNXR32586_i), EC 2.6.1.42, 2.6.1.6
   3-methyl-2-oxobutanoate + L-glutamate ⇌ L-valine zwitterion + 2-oxoglutarate  (intracellular)
   Genes: LDBPK_271950

2. ATP:dephospho-CoA 3'-phosphotransferase (MNXR1772_i), EC 2.7.1.24
   H(+) + CoA + ADP ⇌ ATP + 3'-dephospho-CoA(2-)  (intracellular)
   Genes: LDBPK_221380

3. N-[(R)-4'-Phosphopantothenoyl]-L-cysteine carboxy-lyase (MNXR4382_i), EC 4.1.1.36
   H(+) + N-[(R)-4-phosphonatopantothenoyl]-L-cysteinate ⇌ CO(2) + D-pantetheine 4'-phosphate  (intracellular)
   Genes: LDBPK_301550

4. ATP:pantothenate 4'-phosphotransferase (MNXR5843_i), EC 2.7.1.33, 2.7.1.34
   H(+) + D-pantetheine 4'-phosphate + ADP ⇌ pantetheine + ATP  (intracellular)
   Genes: LDBPK_280140

5. ATP:pantothenate 4'-phosphotransferase (MNXR15661_i), EC 2.7.1.33
   H(+) + N-[(R)-4-phosphonatopantothenoyl]-L-cysteinate + ADP ⇌ ATP + N-[(R)-pantothenoyl]-L-cysteinate  (intracellular)
   Genes: LDBPK_280140

6. ATP:pantothenate 4'-phosphotransferase (MNXR4362_i), EC 2.7.1.33
   H(+) + (R)-4'-phosphopantothenate + ADP ⇌ ATP + (R)-pantothenate  (intracellular)
   Genes: LDBPK_280140

7. CoA:apo-[acyl-carrier-protein] pantetheinephosphotransferase (MNXR35618_i), EC 2.7.8.-, 2.7.8.7
   CoA + apo-[acyl-carrier protein] ⇌ adenosine 3',5'-bisphosphate + holo-[acyl-carrier protein]  (intracellular)
   Genes: LDBPK_200840

Genes: LDBPK_271950, LDBPK_221380, LDBPK_280140, LDBPK_301550, LDBPK_200840